Pathway: Glycosphingolipid biosynthesis - ganglio series - Typha angustifolia (narrow-leaf cattail)
KEGG pathway tang00604
Organism: Typha angustifolia (narrow-leaf cattail) (Eukaryotes > Plants > Monocots > Cattail family)
The steps and any description are KEGG's general ones. This genome's genes are matched to them by orthology.
Only part of this genome's gene assignments is listed here.
Class: Metabolism > Glycan biosynthesis and metabolism

Reactions
* GM1 => GM2. GM1 + H2O <=> GM2 + D-Galactose (R06010, EC 3.2.1.23). Catalysed by beta-galactosidase: 140769626.
